Lipid metabolism > glycerolipid biosynthesis > diacylglycerol > phosphatidate phosphatase (LPP-gamma)
Physcomitrium patens, MapMan bin assignment (PLAZA 5.0)

Identifier: 5.2.2.3
Parent bin: Lipid metabolism > glycerolipid biosynthesis > diacylglycerol

Genes assigned to this bin (2):
- LOC112293688 (lipid phosphate phosphatase gamma-like)
- LOC112282411 (lipid phosphate phosphatase gamma)
